16bestgem Fucus serratus MALE: 8-oxo-(d)GTP detoxification I
Organism: Fucus serratus
3 reactions and 6 genes.

1. RXN-11409
   GTP + 2 hydroxyl radical → 8-oxo-GTP + H2O  (cytosol)

2. RXN-11410
   dGTP + 2 hydroxyl radical → 8-oxo-dGTP + H2O  (cytosol)

3. 8-oxo-dGTP diphosphohydrolase
   8-oxo-dGTP + H2O → H+ + 8-oxo-dGMP + diphosphate  (cytosol)
   Genes: (F_serratus_M_contig1596_3952_1 and F_serratus_M_contig1596_3951_1) or (F_serratus_M_contig937_20744_1) or (F_serratus_M_contig12_1557_1) or (F_serratus_M_contig84_19783_1) or (F_serratus_M_contig720_18448_1)